Organism: Novibacillus thermophilus. Proteins placed by automatic annotation (unreviewed entries).

Sub-pathway: phenylpyruvate from prephenate
Step 1 of 1: prephenate dehydratase (EC 4.2.1.51). Genes: pheA (B0W44_04870, A0A1U9K5A5)
  prephenate + H(+) = 3-phenylpyruvate + CO2 + H2O [RHEA:21648]

Pathway: L-phenylalanine biosynthesis (amino-acid biosynthesis) in Novibacillus thermophilus.
